Activation of Ca-permeable Kainate Receptor

Organism: Mus musculus
Source: Reactome R-MMU-451308; GO: chemical synaptic transmission (GO:0007268)

Inferred computationally, by protein orthology, from the curated human pathway; names of forms and residue numbers follow that pathway's proteins.

Part of: Ionotropic activity of kainate receptors

Evidence (PubMed): 10718099

Steps in order:

(1) kainate receptor binds glutamate
Reaction: L-Glu [extracellular region] + Kainate Receptors [plasma membrane] → Kainate receptor-glutamate complex [plasma membrane]
Where:
  L-Glu = L-glutamate(1-)
  Kainate Receptors = any of GRIK 2 homomer, GRIK 3 homomer, GRIK1 homomer, GRIK1 and 2 heterotetramer, GRIK4 heteromer with GRIK1/2/3, GRIK5 heteromer with GRIk1/2/3
  GRIK 2 homomer = complex of 4 GRIK2, 4 GRIK2 interacting proteins, 2 Cl-
  GRIK2 interacting proteins = complex of Calm1, Dlg4, DLG3, NCALD, DLG1
  GRIK 3 homomer = complex of 4 GRIK3, 2 Cl-
  GRIK1 homomer = complex of 4 GRIK1, 2 Cl-
  GRIK1 and 2 heterotetramer = complex of 2 GRIK1, 2 GRIK2, 2 Cl-
  GRIK4 heteromer with GRIK1/2/3 = complex of 2 GRIK4, 2 Cl-, 2 GRIK4 interacting proteins, 2 GRIK1, GRIK2, GRIK3
  GRIK4 interacting proteins = complex of Dlg4, DLG3
  GRIK1, GRIK2, GRIK3 = any of GRIK1, GRIK2, GRIK3
  GRIK5 heteromer with GRIk1/2/3 = complex of 2 Cl-, 2 GRIK1, GRIK2, GRIK3, 2 GRIK5
  Kainate receptor-glutamate complex = complex of L-Glu, Kainate Receptors
Evidence (PubMed): 19342380
Followed by: step 2

(2) Activation of Ca-permeable Kainate receptors
Reaction: Ca2+ [extracellular region] → Ca2+ [cytosol]
Catalysed by: Kainate receptor-glutamate complex [plasma membrane], ligand-gated monoatomic ion channel activity
Evidence (PubMed): 9625352, 8782898

Participating genes (10): Calm1, Dlg1, Dlg3, Dlg4, Grik1, Grik2, Grik3, Grik4, Grik5, Ncald